PpGpp biosynthesis in Rothia aeria

Class: Purine metabolism. Proteins placed by automatic annotation (unreviewed entries).

Sub-pathway: ppGpp from GTP
Step 1 of 2: GTP diphosphokinase (EC 2.7.6.5). Genes: RA11412_1905 (A0A2Z5R144)
  GTP + ATP = guanosine 3'-diphosphate 5'-triphosphate + AMP [RHEA:22088]
